Organism: Spirodela polyrhiza
Source: MapMan bin assignment (PLAZA 5.0)

Transcriptional regulator (2):
Spipo17G0001000, Spipo5G0066000

Monogalactosyldiacylglycerol lipase (1):
Spipo1G0011500

Cytosolic chaperone (1):
Spipo14G0017000

Organellar chaperone (2):
Spipo28G0011200 Spipo2G0089200

MapMan bin: External stimuli response > temperature > heat response
Identifier: 26.4.2
Parent bin: External stimuli response > temperature
Child terms with annotated genes: External stimuli response > temperature > heat response > transcriptional regulator (HsfA1) (2); External stimuli response > temperature > heat response > monogalactosyldiacylglycerol lipase (HIL1) (1); External stimuli response > temperature > heat response > cytosolic chaperone (Hsp101) (1); External stimuli response > temperature > heat response > organellar chaperone (Clp-p/Clp-m) (2)
